Prephenate biosynthesis in Hyalangium minutum

Class: Metabolic intermediate biosynthesis. Proteins placed by automatic annotation (unreviewed entries).

Sub-pathway: prephenate from chorismate
Step 1 of 1: chorismate mutase (EC 5.4.99.5); prephenate dehydratase (EC 4.2.1.51). Genes: DB31_8912 (A0A085WG85)
  chorismate = prephenate [RHEA:13897]
  prephenate + H(+) = 3-phenylpyruvate + CO2 + H2O [RHEA:21648]
